Tetrahydrofolate interconversion in Microcystis aeruginosa NIES-843

Class: One-carbon metabolism. Proteins placed by automatic annotation (unreviewed entries).

Member: methylenetetrahydrofolate reductase (NADH) (EC 1.5.1.54); methylenetetrahydrofolate reductase [NAD(P)H] (EC 1.5.1.20). Genes: MAE_39290 (B0JQ27)
  (6S)-5-methyl-5,6,7,8-tetrahydrofolate + NAD(+) = (6R)-5,10-methylene-5,6,7,8-tetrahydrofolate + NADH + H(+) [RHEA:19821]
